EMBL GEMs Bacillus panaciterrae DSM 19096: Nitrogen metabolism
Organism: Bacillus panaciterrae DSM 19096
8 reactions and 4 genes.
The model file names no subsystems; reactions are grouped by the subsystem or pathway that their identifiers have in BiGG, VMH, KEGG or MetaCyc, so a group may be only a fragment of its pathway.

1. Allantoinase, EC 3.5.2.5
   Allantoin + H2O → Allantoate + H+  (cytosol)
   Genes: WP_028399720.1

2. Nitrous oxide reductase (nadh), EC 1.7.99.6
   H+ + Nitrous oxide + NADH → H2O + NAD+ + Nitrogen  (cytosol)
   Genes: WP_028399628.1

3. Nitric oxide dioxygenase, EC 1.14.12.17
   NADH + 2 Nitric oxide + 2 O2 → H+ + NAD+ + 2 Nitrate  (cytosol)
   Genes: WP_028400418.1

4. Nitric oxide dioxygenase, EC 1.14.12.17
   NADPH + 2 Nitric oxide + 2 O2 → H+ + NADP+ + 2 Nitrate  (cytosol)
   Genes: WP_028400418.1

5. Ferredoxin-Nitrite Reductase, EC 1.7.7.1
   8 H+ + Nitrite + 6 Reduced ferredoxin → 2 H2O + Ammonium + 6 Oxidized ferredoxin  (cytosol)
   Genes: WP_028400399.1

6. Nitrite Reductase (Ubiquinole-8, periplasm)
   3 Ubiquinol-8 [cytosol] + 2 H+ [periplasm] + Nitrite [periplasm] → 3 Ubiquinone-8 [cytosol] + 2 H2O [periplasm] + Ammonium [periplasm]

7. Nitrite Reductase (Menaquinole-8, periplasm)
   3 Menaquinol 8 [cytosol] + 2 H+ [periplasm] + Nitrite [periplasm] → 3 Menaquinone 8 [cytosol] + 2 H2O [periplasm] + Ammonium [periplasm]

8. Ureidoglycolate hydrolase, EC 3.5.3.19
   2 H+ + H2O + (-)-Ureidoglycolate → CO2 + Glyoxylate + 2 Ammonium  (cytosol)

Genes: WP_028399720.1, WP_028399628.1, WP_028400418.1, WP_028400399.1